GDP-L-fucose biosynthesis via de novo pathway in Shewanella maritima

Class: Nucleotide-sugar biosynthesis. Proteins placed by automatic annotation (unreviewed entries).

Sub-pathway: GDP-L-fucose from GDP-alpha-D-mannose
Step 2 of 2: GDP-L-fucose synthase (EC 1.1.1.271). Genes: fcl (EXU30_03475, A0A411PEG8)
  GDP-beta-L-fucose + NADP(+) = GDP-4-dehydro-alpha-D-rhamnose + NADPH + H(+) [RHEA:18885]
